Organism: Actinidia chinensis
Source: MapMan bin assignment (PLAZA 5.0)

Genes assigned to this bin (1):
- Actinidia27804

MapMan bin: Cell wall organisation > hemicellulose > arabinogalactan > biosynthesis > beta-1,3-arabinofuranosyltransferase (RAY)
Identifier: 21.2.5.1.4
Parent bin: Cell wall organisation > hemicellulose > arabinogalactan > biosynthesis
